# RNA processing > RNA modification > N6-threonylcarbamoylation > KEOPS/EKC threonylcarbamoyl-AMP synthase complex

Organism: Brachypodium distachyon
Source: MapMan bin assignment (PLAZA 5.0)

RNA processing > RNA modification > N6-threonylcarbamoylation > KEOPS/EKC threonylcarbamoyl-AMP synthase complex > component KAE1 (1):
LOC100830320

RNA processing > RNA modification > N6-threonylcarbamoylation > KEOPS/EKC threonylcarbamoyl-AMP synthase complex > component BUD32 (1):
- Bradi2g56686

RNA processing > RNA modification > N6-threonylcarbamoylation > KEOPS/EKC threonylcarbamoyl-AMP synthase complex > component CGI121 (1):
LOC100827271

RNA processing > RNA modification > N6-threonylcarbamoylation > KEOPS/EKC threonylcarbamoyl-AMP synthase complex > component PCC1 (1):
- LOC100846775 (uncharacterized LOC100846775)

Identifier: 16.5.2.2
Parent bin: RNA processing > RNA modification > N6-threonylcarbamoylation
Child terms with annotated genes: RNA processing > RNA modification > N6-threonylcarbamoylation > KEOPS/EKC threonylcarbamoyl-AMP synthase complex > component KAE1 (1); RNA processing > RNA modification > N6-threonylcarbamoylation > KEOPS/EKC threonylcarbamoyl-AMP synthase complex > component BUD32 (1); RNA processing > RNA modification > N6-threonylcarbamoylation > KEOPS/EKC threonylcarbamoyl-AMP synthase complex > component CGI121 (1); RNA processing > RNA modification > N6-threonylcarbamoylation > KEOPS/EKC threonylcarbamoyl-AMP synthase complex > component PCC1 (1)
